# AGTR2
Organism: Homo sapiens
Evidence: text mining, prediction, high-throughput screens or automatic expansion of pathway diagrams; not curated as such by hand
Identifier: P50052
Protein name: Type-2 angiotensin II receptor

Text-mined or predicted regulation:
- IRF1 (Interferon regulatory factor 1) induces transcription of AGTR2 [ExTRI, GEREDB; PMID 20596758, 7650042]
- ELF4 (ETS-related transcription factor Elf-4) induces transcription of AGTR2 [ExTRI; PMID 20693103]
- ESR1 (Estrogen receptor) induces transcription of AGTR2 [GEREDB, PAZAR, DoRothEA confidence D; PMID 18192335]
- FOS (Protein c-Fos) induces transcription of AGTR2 [ExTRI; PMID 10222333]
- IRF2 (Interferon regulatory factor 2) represses transcription of AGTR2 [ExTRI, GEREDB; PMID 7650042]
- NR1H4 (Bile acid receptor) induces transcription of AGTR2 [ExTRI, GEREDB; PMID 18006431]
- SSRP1 (FACT complex subunit SSRP1) induces transcription of AGTR2 [ExTRI; PMID 9221921]
- TBP (TATA-box-binding protein) induces transcription of AGTR2 [ExTRI; PMID 23978469]
- ZBTB16 (Zinc finger and BTB domain-containing protein 16) induces transcription of AGTR2 [ExTRI; PMID 20731660]
- Transcription factors without a cited paper, each regulates transcription of AGTR2: CTCF, FOXA1, STAT1, TFAP2C [PAZAR, DoRothEA confidence D]; ETV4, JUN [RegNetwork, TRED, DoRothEA confidence D]; GATA3 [HOCOMOCO, PAZAR, DoRothEA confidence C]